Siroheme biosynthesis in Stutzerimonas stutzeri A1501

Class: Porphyrin-containing compound metabolism. Proteins placed by automatic annotation (unreviewed entries).

Other members. Genes: cobA (PST_2412, A4VM63), nirE (PST_3537, A4VQB4)
